Gut microbiome atlas model msp_1094: Selenocompound metabolism
Organism: unclassified Christensenellaceae-Catabacteriaceae (metagenomic species pangenome msp_1094)
4 reactions.
The model file names no subsystems; reactions are grouped by the subsystem or pathway that their identifiers have in BiGG, VMH, KEGG or MetaCyc, so a group may be only a fragment of its pathway.

1. Selenomethionine methanethiol-lyase (deaminating), EC 4.4.1.11
   H2O + Selenomethionine <=> NH3 + 2-Oxobutyrate + Methaneselenol  (cytosol)

2. O-Succinyl-L-homoserine succinate-lyase (adding cysteine), EC 2.5.1.48
   Selenocysteine + O-Succinylhomoserine <=> Succinate + H+ + Selenocystathionine  (cytosol)

3. O-Phosphorylhomoserine succinate-lyase (adding cysteine), EC 2.5.1.48
   Selenocysteine + O-Phosphorylhomoserine <=> Phosphate + H+ + Selenocystathionine  (cytosol)

4. Hydrogen selenide:NADP+ oxidoreductase, EC 1.8.1.-
   3 NADPH + 3 H+ + Selenite => 3 H2O + 3 NADP + Selenide  (cytosol)